EMBL GEMs Trichococcus ilyis: Amino acids and related molecules
Organism: Trichococcus ilyis
10 reactions and 7 genes.
The model file names no subsystems; reactions are grouped by the subsystem or pathway that their identifiers have in BiGG, VMH, KEGG or MetaCyc, so a group may be only a fragment of its pathway.

1. Tetrahydrodipicolinate acetyltransferase, EC 2.3.1.-, 2.3.1.89
   Acetyl-CoA + H2O + 2,3,4,5-Tetrahydrodipicolinate => CoA + N Acetyl L 2 amino 6 oxopimelate  (cytosol)
   Genes: WP_068622200.1

2. Acetyl L L diaminopimelate aminotransferase
   L-Glutamate + N Acetyl L 2 amino 6 oxopimelate => 2-Oxoglutarate + N6 Acetyl LL 2 6 diaminopimelate  (cytosol)
   Genes: WP_068622202.1

3. N6 acetyl LL 2 6 diaminoheptanedioate amidohydrolase
   H2O + N6 Acetyl LL 2 6 diaminopimelate <=> LL-2,6-Diaminoheptanedioate + Acetate  (cytosol)
   Genes: WP_068621222.1

4. Ornithine transacetylase, EC 2.3.1.35
   N2-Acetyl-L-ornithine + L-Glutamate <=> N-Acetyl-L-glutamate + L Ornithine  (cytosol)
   Genes: WP_068624041.1

5. Ornithine carbamoyltransferase, EC 2.1.3.3
   Carbamoyl phosphate + L Ornithine <=> L-Citrulline + H+ + Phosphate  (cytosol)

6. O succinylhomoserine lyase  methanethiol, EC 4.2.99.9
   O-Succinyl-L-homoserine + Methanethiol => H+ + L-Methionine + Succinate  (cytosol)
   Genes: WP_068623068.1

7. L methionine R oxide  H2O2
   Hydrogen peroxide + L-Methionine => H2O + L methionine R oxide  (cytosol)
   Genes: WP_068620696.1

8. L methionine R oxide reductase  trdrd
   Reduced thioredoxin + L methionine R oxide => H2O + L-Methionine + Oxidized thioredoxin  (cytosol)
   Genes: WP_068620696.1

9. L methionine S oxide reductase  H2O2
   Hydrogen peroxide + L-Methionine => H2O + L Methionine S oxide  (cytosol)
   Genes: WP_068621290.1

10. L methionine S oxide reductase  trdrd, EC 1.8.4.13, 1.8.4.14
   Reduced thioredoxin + L Methionine S oxide => H2O + L-Methionine + Oxidized thioredoxin  (cytosol)
   Genes: WP_068621290.1